Carbon fixation pathways in prokaryotes - Thalassolituus oleivorans MIL-1
KEGG pathway tol00720
Organism: Thalassolituus oleivorans MIL-1 (Prokaryotes > Bacteria > other Gammaproteobacteria > Thalassolituus)
Derived from the reference map by orthology, which does not show that the pathway is active here.
Class: Metabolism > Energy metabolism

[Phosphate acetyltransferase-acetate kinase pathway, acetyl-CoA => acetate (module M00579, complete in this genome)]
Step 1: Acetyl-CoA <=> Acetyl phosphate. Acetyl-CoA + Orthophosphate <=> CoA + Acetyl phosphate (R00230, EC 2.3.1.8). Catalysed by phosphate acetyltransferase: TOL_1525; phosphate acetyltransferase: TOL_1055.
Step 2: Acetyl phosphate <=> Acetate. ATP + Acetate <=> ADP + Acetyl phosphate (R00315, EC 2.7.2.1). Catalysed by acetate kinase: TOL_1056.

[Reductive citrate cycle (Arnon-Buchanan cycle) (module M00173, partly present)]
Step 1: Acetyl-CoA => Pyruvate. Reaction R01196 or R10866. No gene is listed for this step.
Step 2: Pyruvate => Phosphoenolpyruvate. ATP + Pyruvate + H2O <=> AMP + Phosphoenolpyruvate + Orthophosphate (R00199, EC 2.7.9.2). Catalysed by pyruvate, water dikinase: TOL_1629.
Step 3: Phosphoenolpyruvate => Oxaloacetate. Orthophosphate + Oxaloacetate <=> H2O + Phosphoenolpyruvate + CO2 (R00345, EC 4.1.1.31). Catalysed by phosphoenolpyruvate carboxylase: TOL_0931.
  Alternative to steps 2-3: Pyruvate => Oxaloacetate. ATP + Pyruvate + HCO3- <=> ADP + Orthophosphate + Oxaloacetate (R00344, EC 6.4.1.1). Catalysed by pyruvate carboxylase subunit A: TOL_3176; pyruvate carboxylase subunit B: TOL_3175.
Step 4: Oxaloacetate => (S)-Malate. Reaction R00342. No gene is listed for this step.
Step 5: (S)-Malate <=> Fumarate. (S)-Malate <=> Fumarate + H2O (R01082, EC 4.2.1.2). Catalysed by fumarate hydratase, class I: TOL_0619; fumarate hydratase, class II: TOL_3154.
Step 6: Fumarate <=> Succinate. Quinone + Succinate <=> Hydroquinone + Fumarate (R02164, EC 1.3.5.1). Catalysed by succinate dehydrogenase flavoprotein subunit: TOL_1492; succinate dehydrogenase iron-sulfur subunit: TOL_1493; succinate dehydrogenase cytochrome b subunit: TOL_1490; succinate dehydrogenase membrane anchor subunit: TOL_1491.
Step 7: Succinate => Succinyl-CoA. ATP + Succinate + CoA <=> ADP + Orthophosphate + Succinyl-CoA (R00405, EC 6.2.1.5). Catalysed by succinyl-CoA synthetase alpha subunit: TOL_1498; succinyl-CoA synthetase beta subunit: TOL_1497.
Step 8: Succinyl-CoA => 2-Oxoglutarate. Reaction R01197. No gene is listed for this step.
Step 9: 2-Oxoglutarate => Isocitrate. Isocitrate + NADP+ <=> 2-Oxoglutarate + CO2 + NADPH + H+ (R00267, EC 1.1.1.42). Catalysed by isocitrate dehydrogenase: TOL_1798.
Step 10: Isocitrate => cis-Aconitate. Isocitrate <=> cis-Aconitate + H2O (R01900, EC 4.2.1.3). Catalysed by aconitate hydratase 2 / 2-methylisocitrate dehydratase: TOL_1956; aconitate hydratase A / 2-methylisocitrate dehydratase: TOL_1693, TOL_1963.
Step 11: cis-Aconitate => Citrate. Citrate <=> cis-Aconitate + H2O (R01325, EC 4.2.1.3). Catalysed by aconitate hydratase 2 / 2-methylisocitrate dehydratase: TOL_1956; aconitate hydratase A / 2-methylisocitrate dehydratase: TOL_1693, TOL_1963.
Step 12: Citrate => (3S)-Citryl-CoA. Reaction R01322. No gene is listed for this step.
Step 13: (3S)-Citryl-CoA => Oxaloacetate + Acetyl-CoA. Reaction R00354. No gene is listed for this step.

[Further reactions]
  Acetoacetyl-CoA => Acetyl-CoA. 2 Acetyl-CoA <=> CoA + Acetoacetyl-CoA (R00238, EC 2.3.1.9). Catalysed by acetyl-CoA C-acetyltransferase: TOL_0633, TOL_0716, TOL_1241, TOL_3544.
  10-Formyltetrahydrofolate => 5,10-Methenyltetrahydrofolate. 5,10-Methenyltetrahydrofolate + H2O <=> 10-Formyltetrahydrofolate + H+ (R01655, EC 3.5.4.9). Catalysed by methylenetetrahydrofolate dehydrogenase (NADP+) / methenyltetrahydrofolate cyclohydrolase: TOL_1858.
  5,10-Methenyltetrahydrofolate => 5,10-Methylenetetrahydrofolate. 5,10-Methylenetetrahydrofolate + NADP+ <=> 5,10-Methenyltetrahydrofolate + NADPH (R01220, EC 1.5.1.5). Catalysed by methylenetetrahydrofolate dehydrogenase (NADP+) / methenyltetrahydrofolate cyclohydrolase: TOL_1858.
  Acetate => Acetyl-CoA. ATP + Acetate + CoA <=> AMP + Diphosphate + Acetyl-CoA (R00235, EC 6.2.1.1). Catalysed by acetyl-CoA synthetase: TOL_1092.

[Modules complete in this genome]
  Phosphate acetyltransferase-acetate kinase pathway, acetyl-CoA => acetate (M00579)
